Organism: Litorivivens lipolytica. Proteins placed by automatic annotation (unreviewed entries).

Sub-pathway: CMP-3-deoxy-D-manno-octulosonate from 3-deoxy-D-manno-octulosonate and CTP
Step 1 of 1: 3-deoxy-manno-octulosonate cytidylyltransferase (EC 2.7.7.38). Genes: kdsB (FHR99_000542, A0A7W4Z5V8)
  3-deoxy-alpha-D-manno-oct-2-ulosonate + CTP = CMP-3-deoxy-beta-D-manno-octulosonate + diphosphate [RHEA:23448]

Pathway: CMP-3-deoxy-D-manno-octulosonate biosynthesis (nucleotide-sugar biosynthesis) in Litorivivens lipolytica.
